Pantothenate and CoA biosynthesis in Thermoproteus tenax Kra 1
Subsystem of KBase model GCF_000253055.1, a genome-scale metabolic model of Thermoproteus tenax Kra 1. It holds 11 reactions and 7 genes.
The model file names no subsystems; reactions are grouped by the subsystem or pathway that their identifiers have in BiGG, VMH, KEGG or MetaCyc, so a group may be only a fragment of its pathway.

reaction | equation | compartment | EC | gene rule | PMID
ATP:pantothenate 4'-phosphotransferase | ATP + PAN ⇌ ADP + H+ + 4-phosphopantothenate | cytosol | 2.7.1.33 | TTX_RS05215 | -
(R)-4'-Phosphopantothenate:L-cysteine ligase | CTP + L-Cysteine + 4-phosphopantothenate → PPi + CMP + 2 H+ + (R)-4'-Phosphopantothenoyl-L-cysteine | cytosol | 6.3.2.5 | coaBC | -
N-[(R)-4'-Phosphopantothenoyl]-L-cysteine carboxy-lyase | H+ + (R)-4'-Phosphopantothenoyl-L-cysteine → CO2 + Phosphopantetheine | cytosol | 4.1.1.36 | coaBC | -
ATP:pantetheine-4'-phosphate adenylyltransferase | ATP + Phosphopantetheine ⇌ PPi + Dephospho-CoA | cytosol | 2.7.7.3 | TTX_RS03985 | -
ATP:dephospho-CoA 3'-phosphotransferase | ATP + Dephospho-CoA → ADP + CoA + H+ | cytosol | 2.7.1.24 | - | -
[Acyl-carrier-protein] 4'-pantetheine-phosphohydrolase | 2 H+ + Phosphopantetheine + apo-ACP → H2O + ACP | cytosol | 3.1.4.14 | - | -
(R)-4'-Phosphopantothenate:L-cysteine ligase | ATP + L-Cysteine + 4-phosphopantothenate → PPi + AMP + 2 H+ + (R)-4'-Phosphopantothenoyl-L-cysteine | cytosol | 6.3.2.5, 6.3.2.51 | coaBC | -
(R)-Pantoate:NADP+ 2-oxidoreductase | NADP + Pantoate ⇌ NADPH + H+ + 2-Dehydropantoate | cytosol | 1.1.1.169 | ilvC or TTX_RS05225 | -
5,10-Methylenetetrahydrofolate:3-methyl-2-oxobutanoate hydroxymethyltransferase | H2O + 3-Methyl-2-oxobutanoate + 5-10-Methylenetetrahydrofolate ⇌ Tetrahydrofolate + 2-Dehydropantoate | cytosol | 2.1.2.11 | panB | -
2,3-Dihydroxy-3-methylbutanoate:NADP+ oxidoreductase (isomerizing) | NADPH + H+ + ALCTT ⇌ NADP + 2,3-Dihydroxy-isovalerate | cytosol | 1.1.1.86 | ilvC | -
2,3-Dihydroxy-3-methylbutanoate hydro-lyase | 2,3-Dihydroxy-isovalerate → H2O + 3-Methyl-2-oxobutanoate | cytosol | 4.2.1.9 | ilvD | -

Genes: coaBC, ilvD, TTX_RS03985, TTX_RS05215, ilvC, TTX_RS05225, panB